Pathway: Lipopolysaccharide biosynthesis - Capnocytophaga stomatis
KEGG pathway csto00540
Organism: Capnocytophaga stomatis (Prokaryotes > Bacteria > Bacteroidota > Capnocytophaga)
Projected from a reference pathway through KEGG orthologs, so not all of it need apply to this organism.
Class: Metabolism > Glycan biosynthesis and metabolism

KDO2-lipid A biosynthesis, Raetz pathway, LpxL-LpxM type (module M00060, partly present)
(1) UDP-N-acetyl-alpha-D-glucosamine => UDP-3-O-(3-hydroxytetradecanoyl)-N-acetylglucosamine. (3R)-3-Hydroxytetradecanoyl-[acyl-carrier protein] + UDP-N-acetyl-alpha-D-glucosamine <=> Acyl-carrier protein + UDP-3-O-(3-hydroxytetradecanoyl)-N-acetylglucosamine (R04567, EC 2.3.1.129). Catalysed by UDP-N-acetylglucosamine acyltransferase: CGC58_01660.
(2) UDP-3-O-(3-hydroxytetradecanoyl)-N-acetylglucosamine => UDP-3-O-(3-hydroxytetradecanoyl)-D-glucosamine. UDP-3-O-(3-hydroxytetradecanoyl)-N-acetylglucosamine + H2O <=> UDP-3-O-(3-hydroxytetradecanoyl)-D-glucosamine + Acetate (R04587, EC 3.5.1.108). Catalysed by UDP-3-O-[3-hydroxymyristoyl] N-acetylglucosamine deacetylase / 3-hydroxyacyl-[acyl-carrier-protein] dehydratase: CGC58_01665.
(3) UDP-3-O-(3-hydroxytetradecanoyl)-D-glucosamine => UDP-2,3-bis(3-hydroxytetradecanoyl)glucosamine. UDP-3-O-(3-hydroxytetradecanoyl)-D-glucosamine + (3R)-3-Hydroxytetradecanoyl-[acyl-carrier protein] <=> UDP-2,3-bis(3-hydroxytetradecanoyl)glucosamine + Acyl-carrier protein (R04550, EC 2.3.1.191). Catalysed by UDP-3-O-[3-hydroxymyristoyl] glucosamine N-acyltransferase: lpxD (CGC58_01670), CGC58_11985.
(4) UDP-2,3-bis(3-hydroxytetradecanoyl)glucosamine => Lipid X. UDP-2,3-bis(3-hydroxytetradecanoyl)glucosamine + H2O <=> UMP + Lipid X (R04549, EC 3.6.1.54). Catalysed by UDP-2,3-diacylglucosamine hydrolase: CGC58_05915.
(5) UDP-2,3-bis(3-hydroxytetradecanoyl)glucosamine + Lipid X => Lipid A disaccharide. UDP-2,3-bis(3-hydroxytetradecanoyl)glucosamine + Lipid X <=> UDP + Lipid A disaccharide (R04606, EC 2.4.1.182). Catalysed by lipid-A-disaccharide synthase: CGC58_11895.
(6) Lipid A disaccharide => 2,3,2'3'-Tetrakis(3-hydroxytetradecanoyl)-D-glucosaminyl-1,6-beta-D-glucosamine 1,4'-bisphosphate. ATP + Lipid A disaccharide <=> ADP + 2,3,2'3'-Tetrakis(3-hydroxytetradecanoyl)-D-glucosaminyl-1,6-beta-D-glucosamine 1,4'-bisphosphate (R04657, EC 2.7.1.130). Catalysed by tetraacyldisaccharide 4'-kinase: lpxK (CGC58_02225).
(7) 2,3,2'3'-Tetrakis(3-hydroxytetradecanoyl)-D-glucosaminyl-1,6-beta-D-glucosamine 1,4'-bisphosphate => 3-Deoxy-D-manno-octulosonyl-lipid IV(A). 2,3,2'3'-Tetrakis(3-hydroxytetradecanoyl)-D-glucosaminyl-1,6-beta-D-glucosamine 1,4'-bisphosphate + CMP-3-deoxy-D-manno-octulosonate <=> 3-Deoxy-D-manno-octulosonyl-lipid IV(A) + CMP (R04658, EC 2.4.99.12). Catalysed by 3-deoxy-D-manno-octulosonic-acid transferase: CGC58_07430.
(8) 3-Deoxy-D-manno-octulosonyl-lipid IV(A) => KDO2-lipid IVA. 3-Deoxy-D-manno-octulosonyl-lipid IV(A) + CMP-3-deoxy-D-manno-octulosonate <=> KDO2-lipid IVA + CMP (R05074, EC 2.4.99.13). Catalysed by 3-deoxy-D-manno-octulosonic-acid transferase: CGC58_07430.
(9) KDO2-lipid IVA => Lauroyl-KDO2-lipid IV(A). Dodecanoyl-[acyl-carrier protein] + KDO2-lipid IVA <=> Lauroyl-KDO2-lipid IV(A) + Acyl-carrier protein (R05146, EC 2.3.1.241). Catalysed by Kdo2-lipid IVA lauroyltransferase/acyltransferase: CGC58_01700.
(10) Lauroyl-KDO2-lipid IV(A) => KDO2-lipid A. Reaction R05075. No gene is listed for this step.

Further reactions
  1-Dephospho-KDO2-lipid A => 1-PEtN-KDO2-lipid A. Phosphatidylethanolamine + 1-Dephospho-KDO2-lipid A <=> Diacylglycerol + 1-PEtN-KDO2-lipid A (R12202, EC 2.7.8.43). Catalysed by lipid A ethanolaminephosphotransferase: CGC58_06440.
  KDO2-lipid A => KDO2-lipid A 1-(2-aminoethyl diphosphate). Phosphatidylethanolamine + KDO2-lipid A <=> Diacylglycerol + KDO2-lipid A 1-(2-aminoethyl diphosphate) (R11555, EC 2.7.8.43). Catalysed by lipid A ethanolaminephosphotransferase: CGC58_06440.
  KDO2-lipid A 1-(2-aminoethyl diphosphate) => KDO2-lipid A 1,4'-bis(2-aminoethyl diphosphate). Phosphatidylethanolamine + KDO2-lipid A 1-(2-aminoethyl diphosphate) <=> Diacylglycerol + KDO2-lipid A 1,4'-bis(2-aminoethyl diphosphate) (R11557, EC 2.7.8.43). Catalysed by lipid A ethanolaminephosphotransferase: CGC58_06440.
  D-Arabinose 5-phosphate => 3-Deoxy-D-manno-octulosonate 8-phosphate. 3-Deoxy-D-manno-octulosonate 8-phosphate + Orthophosphate <=> Phosphoenolpyruvate + D-Arabinose 5-phosphate + H2O (R03254, EC 2.5.1.55). Catalysed by 2-dehydro-3-deoxyphosphooctonate aldolase (KDO 8-P synthase): CGC58_01170.
  3-Deoxy-D-manno-octulosonate 8-phosphate => 3-Deoxy-D-manno-octulosonate. 3-Deoxy-D-manno-octulosonate 8-phosphate + H2O <=> 3-Deoxy-D-manno-octulosonate + Orthophosphate (R03350, EC 3.1.3.45). Catalysed by 3-deoxy-D-manno-octulosonate 8-phosphate phosphatase (KDO 8-P phosphatase): CGC58_00390.
  3-Deoxy-D-manno-octulosonate => CMP-3-deoxy-D-manno-octulosonate. CTP + 3-Deoxy-D-manno-octulosonate <=> Diphosphate + CMP-3-deoxy-D-manno-octulosonate (R03351, EC 2.7.7.38). Catalysed by 3-deoxy-manno-octulosonate cytidylyltransferase (CMP-KDO synthetase): kdsB (CGC58_01220).
  Octadecanoyl-[acyl-carrier protein] + H. pylori KDO2-lipid IVA <=> Stearoyl-KDO2-lipid IVA + Acyl-carrier protein (R12193, EC 2.3.1.-). Catalysed by Kdo2-lipid IVA lauroyltransferase/acyltransferase: CGC58_01700.
  D-Arabinose 5-phosphate <=> D-Ribulose 5-phosphate (R01530, EC 5.3.1.13). Catalysed by arabinose-5-phosphate isomerase: CGC58_02505.
  3-Deoxy-D-manno-octulosonyl-lipid IV(A) + CMP-3-deoxy-D-manno-octulosonate <=> Di[3-deoxy-D-manno-octulosonyl]-lipid IV(A) + CMP (R06285, EC 2.4.99.13). Catalysed by 3-deoxy-D-manno-octulosonic-acid transferase: CGC58_07430.
